Biotin Metabolism in Aspergillus oryzae
Subsystem of panAsp_v2_187_50_1385 (panAsp-GEM), a genome-scale metabolic model of Aspergillus oryzae. It holds 8 reactions and 6 genes.

1. 6-carboxyhexanoate-CoA ligase (r1789), EC 6.2.1.14
   pimelate + ATP + CoA => AMP + pimeloyl-CoA + diphosphate  (cytoplasm)

2. 8-amino-7-oxononanoate synthase (r1790), EC 2.3.1.47
   L-alanine + pimeloyl-CoA => 8-amino-7-oxononanoate + CO2 + CoA  (cytoplasm)
   Genes: AO090009000589 or AO090038000549

3. Adenosylmethionine-8-amino-7-oxononanoate transaminase (r1793), EC 2.6.1.62
   8-amino-7-oxononanoate + S-adenosyl-L-methionine => 7,8-diaminononanoate + S-adenosyl-4-methylthio-2-oxobutanoate  (cytoplasm)
   Genes: AO090010000518;AO090005001000

4. Dethiobiotin synthase (r1794), EC 6.3.3.3
   ATP + CO2 + 7,8-diaminononanoate => ADP + dethiobiotin + phosphate  (cytoplasm)
   Genes: AO090009000590

5. Biotin synthase (r1795), EC 2.8.1.6
   dethiobiotin + sulfur + 2 S-adenosyl-L-methionine => biotin + 2 deoxyadenosine + 2 L-methionine  (cytoplasm)
   Genes: AO090005001071;AO090005001069

6. Biotin holocarboxylase synthetase/biotin-protein ligase (r1796), EC 6.3.4.9, 6.3.4.10, 6.3.4.11, 6.3.4.15
   ATP + biotin => biotinyl-5'-AMP + diphosphate  (cytoplasm)
   Genes: AO090011000708

7. Biotin holocarboxylase synthetase/biotin-protein ligase (r1797), EC 6.3.4.9, 6.3.4.10, 6.3.4.11, 6.3.4.15
   biotinyl-5'-AMP + apo-[carboxylase] => AMP + holo-[carboxylase]  (cytoplasm)
   Genes: AO090011000708

8. Adenosylmethionine-8-amino-7-oxononanoate transaminase (r1792), EC 2.6.1.62
   8-amino-7-oxononanoate + S-adenosyl-L-methionine => 7,8-diaminononanoate + S-adenosyl-4-methylthio-2-oxobutanoate  (mitochondrion)
   Genes: AO090010000518;AO090005001000

Genes: AO090009000589, AO090038000549, AO090010000518;AO090005001000, AO090009000590, AO090005001071;AO090005001069, AO090011000708